CRISPR-Cas system in Candidatus Uabimicrobium amorphum SRT547

Genome GCF_009002475.1 (Planctomycetota); 1 of 46 orthologous groups present.

- Cas6a, CRISPR/Cas system endoribonuclease Cas6, RAMP superfamily (COG5551): UABAM_RS30920 (WP_151971847.1, 286 aa)
Not found in this genome: Cas3 (COG1203), Csm5 (COG1332), Cmr4 (COG1336), Csm3 (COG1337), Cas2 (COG1343), Cas10 (COG1353), Cmr1 (COG1367), Csm2 (COG1421), Cas4 (COG1468), Csx1 (COG1517), Cas1 (COG1518), Csm4 (COG1567), Cas6 (COG1583), Cmr6 (COG1604), Cas5 (COG1688), Cmr3 (COG1769), Cas7 (COG1857), Cas3 (COG2254), Cmr5 (COG3337), Csa3 (COG3415), Cas9 (COG3513), Cas7 (COG3649), Csm6 (COG4006), Cas4 (COG4343), Cas10d (COG5930), Cas12a (COG5931), Cas3f (COG5932), Cas5f (COG5933), Cas6e (COG5934), Cas6f (COG5935), Cas7f (COG5936), Cas8a4 (COG5937), Cas8b1 (COG5938), Cas8b2 (COG5939), Cas8b3 (COG5940), Cas8c (COG5941), Cas8e (COG5942), Cas8f (COG5943), Cas8g1 (COG5944), Csb1gr7 (COG5945), Csb5gr5 (COG5946), Csc1gr5 (COG5947), Csc2gr7 (COG5948), Cse2gr11 (COG5949), Csx10gr5 (COG5950)
